Organism: Xenorhabdus eapokensis. Proteins placed by automatic annotation (unreviewed entries).

Sub-pathway: chorismate from D-erythrose 4-phosphate and phosphoenolpyruvate
Step 1 of 7: 3-deoxy-7-phosphoheptulonate synthase (EC 2.5.1.54). Genes: Xedl_02125 (A0A1Q5TS40), Xedl_00424 (A0A1Q5TXA8), Xedl_00269 (A0A1Q5TZZ2)
  D-erythrose 4-phosphate + phosphoenolpyruvate + H2O = 7-phospho-2-dehydro-3-deoxy-D-arabino-heptonate + phosphate [RHEA:14717]
Step 2 of 7: 3-dehydroquinate synthase (EC 4.2.3.4). Genes: aroB (Xedl_01664, A0A1Q5TTY8)
  7-phospho-2-dehydro-3-deoxy-D-arabino-heptonate = 3-dehydroquinate + phosphate [RHEA:21968]
Step 3 of 7: 3-dehydroquinate dehydratase (EC 4.2.1.10). Genes: aroQ (Xedl_03425, A0A1Q5TIS8)
  3-dehydroquinate = 3-dehydroshikimate + H2O [RHEA:21096]
Step 4 of 7: shikimate dehydrogenase (NADP(+)) (EC 1.1.1.25). Genes: aroE (Xedl_03154, A0A1Q5TKB1)
  shikimate + NADP(+) = 3-dehydroshikimate + NADPH + H(+) [RHEA:17737]
Step 5 of 7: shikimate kinase (EC 2.7.1.71). Genes: aroK (Xedl_02097, A0A1Q5TRX7), aroK (Xedl_01663, A0A1Q5TU10)
  shikimate + ATP = 3-phosphoshikimate + ADP + H(+) [RHEA:13121]
Step 6 of 7: 3-phosphoshikimate 1-carboxyvinyltransferase (EC 2.5.1.19). Genes: aroA (Xedl_00552, A0A1Q5TYM8)
  3-phosphoshikimate + phosphoenolpyruvate = 5-O-(1-carboxyvinyl)-3-phosphoshikimate + phosphate [RHEA:21256]
Step 7 of 7: chorismate synthase (EC 4.2.3.5). Genes: aroC (Xedl_01382, A0A1Q5TUH7)
  5-O-(1-carboxyvinyl)-3-phosphoshikimate = chorismate + phosphate [RHEA:21020]

Pathway: chorismate biosynthesis (metabolic intermediate biosynthesis) in Xenorhabdus eapokensis.
